Organism: Phaeodactylibacter luteus. Proteins placed by automatic annotation (unreviewed entries).

Member: 6-carboxytetrahydropterin synthase (EC 4.1.2.50). Genes: FRY97_17560 (A0A5C6RHA2), FRY97_13335 (A0A5C6RJI1)
  7,8-dihydroneopterin 3'-triphosphate + H2O = 6-carboxy-5,6,7,8-tetrahydropterin + triphosphate + acetaldehyde + 2 H(+) [RHEA:27966]
Member: 7-carboxy-7-deazaguanine synthase (EC 4.3.99.3). Genes: queE (FRY97_03095, A0A5C6S1Z9)
  6-carboxy-5,6,7,8-tetrahydropterin + H(+) = 7-carboxy-7-carbaguanine + NH4(+) [RHEA:27974]

Pathway: 7-cyano-7-deazaguanine biosynthesis (purine metabolism) in Phaeodactylibacter luteus.
